Organism: Albidovulum aquaemixtae. Proteins placed by automatic annotation (unreviewed entries).

Member: 4-hydroxybenzoate polyprenyltransferase (EC 2.5.1.39). Genes: ubiA (DEA8626_02468, A0A2R8BJ24)
  all-trans-octaprenyl diphosphate + 4-hydroxybenzoate = 4-hydroxy-3-(all-trans-octaprenyl)benzoate + diphosphate [RHEA:27782]
Member: 2-methoxy-6-polyprenyl-1,4-benzoquinol methylase (EC 2.1.1.201); demethylmenaquinone methyltransferase (EC 2.1.1.163). Genes: ubiE (DEA8626_02522, A0A2R8BJK2)
  a 2-methoxy-6-(all-trans-polyprenyl)benzene-1,4-diol + S-adenosyl-L-methionine = a 5-methoxy-2-methyl-3-(all-trans-polyprenyl)benzene-1,4-diol + S-adenosyl-L-homocysteine + H(+) [RHEA:28286]
  a 2-demethylmenaquinol + S-adenosyl-L-methionine = a menaquinol + S-adenosyl-L-homocysteine + H(+) [RHEA:42640]
Member: 3-demethylubiquinol 3-O-methyltransferase (EC 2.1.1.64); 2-polyprenyl-6-hydroxyphenol methylase (EC 2.1.1.222). Genes: ubiG_1 (DEA8626_02630, A0A2R8BJI0)
  a 3-demethylubiquinol + S-adenosyl-L-methionine = a ubiquinol + S-adenosyl-L-homocysteine + H(+) [RHEA:44380]
  a 3-(all-trans-polyprenyl)benzene-1,2-diol + S-adenosyl-L-methionine = a 2-methoxy-6-(all-trans-polyprenyl)phenol + S-adenosyl-L-homocysteine + H(+) [RHEA:31411]
Other members. Genes: ubiH (DEA8626_02037, A0A2R8B7A0), ubiB (DEA8626_02521, A0A2R8BJA4), ubiI (DEA8626_03175, A0A2R8BL60)

Pathway: ubiquinone biosynthesis (cofactor biosynthesis) in Albidovulum aquaemixtae.
